A KEGG organism pathway
Organism: Harpegnathos saltator (Jerdon's jumping ant) (Eukaryotes > Animals > Insects > Hymenoptera)
Projected from a reference pathway through KEGG orthologs, so not all of it need apply to this organism.

Reactions
1-Methylxanthine => 1-Methyluric acid. 1-Methylxanthine + H2O + Oxygen <=> 1-Methyluric acid + Hydrogen peroxide (R07942, EC 1.17.3.2). Catalysed by xanthine dehydrogenase/oxidase: ry (105187386), 105181992, 105181993.
1,7-Dimethylxanthine => 1,7-Dimethyluric acid. 1,7-Dimethylxanthine + Oxygen + H2O <=> 1,7-Dimethyluric acid + Hydrogen peroxide (R07977, EC 1.17.3.2). Catalysed by xanthine dehydrogenase/oxidase: ry, 105181992, 105181993.
Theobromine => 3,7-Dimethyluric acid. Theobromine + H2O + Oxygen <=> 3,7-Dimethyluric acid + Hydrogen peroxide (R07978, EC 1.17.3.2). Catalysed by xanthine dehydrogenase/oxidase: ry, 105181992, 105181993.
7-Methylxanthine => 7-Methyluric acid. 7-Methylxanthine + Oxygen + H2O <=> 7-Methyluric acid + Hydrogen peroxide (R07979, EC 1.17.3.2). Catalysed by xanthine dehydrogenase/oxidase: ry, 105181992, 105181993.

The pathway described above: Caffeine metabolism - Harpegnathos saltator (Jerdon's jumping ant)
KEGG pathway hst00232
Class: Metabolism > Biosynthesis of other secondary metabolites
